L-methionine biosynthesis via salvage pathway in Phallusia mammillata

Class: Amino-acid biosynthesis. Proteins placed by automatic annotation (unreviewed entries).

Sub-pathway: S-methyl-5-thio-alpha-D-ribose 1-phosphate from S-methyl-5'-thioadenosine (phosphorylase route)
Step 1 of 1: S-methyl-5'-thioadenosine phosphorylase (EC 2.4.2.28). Genes: Mtap (A0A6F9DM24)
  S-methyl-5'-thioadenosine + phosphate = 5-(methylsulfanyl)-alpha-D-ribose 1-phosphate + adenine [RHEA:11852]

Sub-pathway: L-methionine from S-methyl-5-thio-alpha-D-ribose 1-phosphate
Step 1 of 6: S-methyl-5-thioribose-1-phosphate isomerase (EC 5.3.1.23). Genes: Mri1 (A0A6F9DLD5)
  5-(methylsulfanyl)-alpha-D-ribose 1-phosphate = 5-(methylsulfanyl)-D-ribulose 1-phosphate [RHEA:19989]
Step 2 of 6: methylthioribulose 1-phosphate dehydratase (EC 4.2.1.109). Genes: Apip-001 (A0A6F9D606)
  5-(methylsulfanyl)-D-ribulose 1-phosphate = 5-methylsulfanyl-2,3-dioxopentyl phosphate + H2O [RHEA:15549]
Step 5 of 6: acireductone dioxygenase (Ni(2+)-requiring) (EC 1.13.11.53); acireductone dioxygenase (Fe(2+)-requiring) (EC 1.13.11.54). Genes: Adi1 (A0A6F9D6S1)
  1,2-dihydroxy-5-(methylsulfanyl)pent-1-en-3-one + O2 = 3-(methylsulfanyl)propanoate + CO + formate + 2 H(+) [RHEA:14161]
  1,2-dihydroxy-5-(methylsulfanyl)pent-1-en-3-one + O2 = 4-methylsulfanyl-2-oxobutanoate + formate + 2 H(+) [RHEA:24504]
